Coenzyme metabolism > NAD/NADP biosynthesis > Preiss-Handler salvage pathway
Eucalyptus grandis, MapMan bin assignment (PLAZA 5.0)

Identifier: 7.9.2
Parent bin: Coenzyme metabolism > NAD/NADP biosynthesis
Child terms with annotated genes: Coenzyme metabolism > NAD/NADP biosynthesis > Preiss-Handler salvage pathway > nicotinamidase (NIC) (3); Coenzyme metabolism > NAD/NADP biosynthesis > Preiss-Handler salvage pathway > nicotinate phosphoribosyltransferase (NAPRT) (1)

Coenzyme metabolism > NAD/NADP biosynthesis > Preiss-Handler salvage pathway > nicotinamidase (NIC) (3):
- LOC104431110 (nicotinamidase 1)
- LOC104419880 (nicotinamidase 1)
- Eucgr.L02804

Coenzyme metabolism > NAD/NADP biosynthesis > Preiss-Handler salvage pathway > nicotinate phosphoribosyltransferase (NAPRT) (1):
- LOC104418555 (nicotinate phosphoribosyltransferase 2)
